Organism: Dioscorea rotundata

Inferred computationally, by protein orthology, from the curated rice pathway; names of forms and residue numbers follow that pathway's proteins.

Steps in order:

1. Conversion of G6P to F6P
Outputs: Fru(6)P
Takes place in: cytosol
Enzyme or catalyst: glucose 6-phosphate isomerases, glucose-6-phosphate isomerase activity (EC 5.3.1.9)
Where:
  Fru(6)P = beta-D-fructofuranose 6-phosphate(2-)
  glucose 6-phosphate isomerases = any of LOC120257516, DRNTG_11412
Next: step 2
Leads on, in another pathway, to: mannose-6-phosphate->fructose-6-phosphate

2. Conversion of F6P to M6P
Fru(6)P => Man6P
Takes place in: cytosol
Enzyme or catalyst: Homologues of mannose-6-phosphate isomerase, mannose-6-phosphate isomerase activity (EC 5.3.1.8)
Where:
  Man6P = D-mannopyranose 6-phosphate(2-)
  Homologues of mannose-6-phosphate isomerase = any of LOC120261520, DRNTG_27055
Follows, from another pathway: Mannokinase
Next: step 3

3. Conversion of M6P to M1P
Man6P => alpha-D-mannose 1-phosphate
Takes place in: cytosol
Enzyme or catalyst: Homologues of phosphomannomutase, phosphomannomutase activity (EC 5.4.2.8)
Where:
  Homologues of phosphomannomutase = any of DRNTG_27516, DRNTG_33376
Follows, from another pathway: Mannokinase
Next: step 4

4. Conversion of M1P to GDP-mannose
alpha-D-mannose 1-phosphate + GTP => GDP-Man + PPi
Takes place in: cytosol
Enzyme or catalyst: mannose-1-phosphate guanylyltransferase, mannose-1-phosphate guanylyltransferase (GTP) activity (EC 2.7.7.13)
Where:
  GDP-Man = GDP-alpha-D-mannose(2-)
  mannose-1-phosphate guanylyltransferase = any of DRNTG_04476, Homologues of mannose-1-phosphate guanyltransferase
  Homologues of mannose-1-phosphate guanyltransferase = any of DRNTG_35003, LOC120282545
Next: step 5

5. Conversion of GDP-mannose to GDP-galactose
GDP-Man => GDP-L-galactose
Takes place in: cytosol
Enzyme or catalyst: Homologues of GDP-D-mannose-3,5-epimerase, GDP-mannose 3,5-epimerase activity (EC 5.1.3.18)
Where:
  Homologues of GDP-D-mannose-3,5-epimerase = any of LOC120283951, DRNTG_05571, LOC120277852

6. Conversion of G1P to L-Gal
alpha-L-galactose-1-phosphate [cytosol] + H2O => L-galactose [cytosol] + Pi [cytosol]
Enzyme or catalyst: LOC120267646 [cytosol], L-galactose-1-phosphate phosphatase activity
Where:
  alpha-L-galactose-1-phosphate = beta-L-galactose 1-phosphate
  L-galactose = alpha-L-galactose
Next: step 7

7. Conversion of L-Gal to L-galactono-1,4-lactone
NAD+ + L-galactose => NADH + H+ + L-galactono-1,4-lactone
Takes place in: cytosol
Enzyme or catalyst: LOC120265808, L-galactose dehydrogenase activity (EC 1.1.1.316)

Genes (14): DRNTG_04476, DRNTG_05571, DRNTG_11412, DRNTG_27055, DRNTG_27516, DRNTG_33376, DRNTG_35003, LOC120257516, LOC120261520, LOC120265808, LOC120267646, LOC120277852, LOC120282545, LOC120283951

Pathway: Ascorbate biosynthesis
Plant Reactome R-DRO-1119410; GO: L-ascorbic acid biosynthetic process (GO:0019853)

Part of: Cofactor biosyntheses